Nucleotide metabolism in Cyprinus carpio
Subsystem of 7962 (GEMsforTrophicLevels), a genome-scale metabolic model of Cyprinus carpio. It holds 82 reactions and 267 genes.

1. HMR_3965, EC 3.6.1.23
   dUDP + H2O → dUMP + H+ + Pi  (cytosol)
   Genes: dut

2. HMR_3968, EC 2.7.4.9
   ADP + dUDP ⇌ ATP + dUMP  (cytosol)
   Genes: ENSCCRG00000013075 or ENSCCRG00000021789

3. Nucleoside-Triphosphate Diphosphatase, EC 3.6.1.19
   ATP + H2O → AMP + H+ + PPi  (mitochondria)
   Genes: ENSCCRG00000004842 or ENSCCRG00000027774

4. HMR_3999, EC 3.6.1.5
   ADP + H2O → AMP + H+ + Pi  (extracellular)
   Genes: entpd8 or ENSCCRG00000017034 or ENSCCRG00000018114 or entpd3 or ENSCCRG00000018762
   Evidence: PMID 11278936

5. HMR_4054, EC 2.7.1.21
   ATP + thymidine → ADP + dTMP + H+  (cytosol)
   Genes: ENSCCRG00000036374 or ENSCCRG00000047295
   Evidence: PMID 1063125, 14519855, 3457791

6. HMR_4061, EC 3.6.1.39, 3.6.1.5
   H2O + UTP → H+ + Pi + UDP  (extracellular)
   Genes: entpd8 or ENSCCRG00000017034 or ENSCCRG00000018114 or entpd3 or ENSCCRG00000018762
   Evidence: PMID 15652174, 16752921, 17095758

7. HMR_4083
   adenosine + ATP → ADP + AMP + H+  (mitochondria)
   Genes: ENSCCRG00000010449 or ENSCCRG00000019192 or ENSCCRG00000019364 or ENSCCRG00000025883 or adka or ENSCCRG00000042385 or ENSCCRG00000051061

8. HMR_4136, EC 3.6.5.1, 3.6.5.2, 3.6.5.3, 3.6.5.4, 3.6.5.5, 3.6.5.6
   GTP + H2O → GDP + H+ + Pi  (extracellular)
   Genes: ENSCCRG00000001133 or ENSCCRG00000002026 or ENSCCRG00000003409 or tufm or ENSCCRG00000004858 or ENSCCRG00000005938 or ENSCCRG00000006983 or ENSCCRG00000007631 or ENSCCRG00000007937 or ENSCCRG00000009265 or ENSCCRG00000009855 or dnm1b or entpd8 or ENSCCRG00000015933 or ENSCCRG00000015938 or ENSCCRG00000017034 or ENSCCRG00000017412 or ENSCCRG00000017761 or ENSCCRG00000018114 or entpd3 or ENSCCRG00000018762 or ENSCCRG00000020677 or ENSCCRG00000022235 or ENSCCRG00000023329 or ENSCCRG00000024252 or ENSCCRG00000026640 or ENSCCRG00000026747 or ENSCCRG00000027747 or ENSCCRG00000027767 or ENSCCRG00000029922 or ENSCCRG00000032065 or ENSCCRG00000032090 or ENSCCRG00000032642 or ENSCCRG00000032645 or ENSCCRG00000032774 or ENSCCRG00000033458 or ENSCCRG00000033594 or ENSCCRG00000033820 or ENSCCRG00000035721 or ENSCCRG00000035950 or ENSCCRG00000038287 or ENSCCRG00000038416 or ENSCCRG00000038889 or ENSCCRG00000038928 or ENSCCRG00000039315 or ENSCCRG00000042265 or ENSCCRG00000042518 or ENSCCRG00000043093 or ENSCCRG00000043971 or ENSCCRG00000047001 or ENSCCRG00000048702 or ENSCCRG00000048797 or ENSCCRG00000050734 or ENSCCRG00000052187
   Evidence: PMID 15652174, 16752921, 17095758

9. HMR_4180, EC 2.7.1.48
   ATP + cytidine → ADP + CMP + H+  (cytosol)
   Genes: LOC109056415 or ENSCCRG00000005099 or ENSCCRG00000010914 or ENSCCRG00000014066 or ENSCCRG00000016910 or ENSCCRG00000038846 or ENSCCRG00000039280 or ENSCCRG00000044791 or ENSCCRG00000044796
   Evidence: PMID 132087, 64250

10. HMR_4185, EC 2.7.7.4
   ATP + H+ + sulfate → adenylyl sulfate + PPi  (cytosol)
   Genes: ENSCCRG00000024874 or ENSCCRG00000025335 or ENSCCRG00000027368 or ENSCCRG00000027413 or ENSCCRG00000041287 or ENSCCRG00000043458
   Evidence: PMID 10679223

11. HMR_4186, EC 2.7.1.25
   adenylyl sulfate + ATP → ADP + H+ + PAPS  (cytosol)
   Genes: ENSCCRG00000024874 or ENSCCRG00000025335 or ENSCCRG00000027368 or ENSCCRG00000027413 or ENSCCRG00000041287 or ENSCCRG00000043458
   Evidence: PMID 10679223, 11931637

12. HMR_4342, EC 3.6.1.5, 3.6.1.6
   H2O + IDP → H+ + IMP + Pi  (extracellular)
   Genes: ENSCCRG00000003409 or ENSCCRG00000007937 or ENSCCRG00000009265 or entpd8 or ENSCCRG00000015933 or ENSCCRG00000015938 or ENSCCRG00000017034 or ENSCCRG00000017761 or ENSCCRG00000018114 or entpd3 or ENSCCRG00000018762 or ENSCCRG00000022235 or ENSCCRG00000023329 or ENSCCRG00000024252 or ENSCCRG00000026640 or ENSCCRG00000026747 or ENSCCRG00000033458 or ENSCCRG00000033594 or ENSCCRG00000033820 or ENSCCRG00000038287 or ENSCCRG00000043971 or ENSCCRG00000050734
   Evidence: PMID 15652174, 16752921, 17095758

13. HMR_4344, EC 1.3.1.1
   5,6-Dihydrouracil + NAD+ ⇌ H+ + NADH + uracil  (cytosol)
   Evidence: PMID 1260500

14. HMR_4680, EC 2.4.2.3
   2-deoxy-D-ribose-1-phosphate + uracil ⇌ deoxyuridine + Pi  (cytosol)
   Genes: ENSCCRG00000019658 or ENSCCRG00000043865 or ENSCCRG00000052183
   Evidence: PMID 14038100, 14156740, 6198074, 7838140

15. HMR_4641, EC 2.7.1.21
   ATP + deoxyuridine → ADP + dUMP + H+  (cytosol)
   Genes: ENSCCRG00000036374 or ENSCCRG00000047295
   Evidence: PMID 1063125, 16630572, 3457791

16. HMR_4483, EC 2.7.1.21
   ATP + thymidine → ADP + dTMP + H+  (mitochondria)
   Genes: ENSCCRG00000008304 or ENSCCRG00000018120 or ENSCCRG00000041835
   Evidence: PMID 1063125, 14519855, 3457791

17. HMR_4601, EC 2.7.1.113
   ATP + deoxyguanosine → ADP + dGMP + H+  (mitochondria)
   Genes: dguok
   Evidence: PMID 15748706

18. HMR_8481
   dADP + dGDP ⇌ dATP + dGMP  (mitochondria)

19. HMR_4633, EC 2.7.1.76
   ATP + deoxyadenosine → ADP + dAMP + H+  (cytosol)
   Genes: ENSCCRG00000011844 or ENSCCRG00000011895 or ENSCCRG00000015257 or ENSCCRG00000033247
   Evidence: PMID 11812127, 202960

20. HMR_7802, EC 2.7.4.3
   2 dADP ⇌ dAMP + dATP  (cytosol)
   Genes: LOC109083817

21. HMR_7160, EC 2.7.7.7
   0.3 dATP + 0.2 dCTP + 0.2 dGTP + 0.3 dTTP → DNA + PPi  (cytosol)
   Genes: ((ENSCCRG00000036622 or ENSCCRG00000046952 or ENSCCRG00000051870) and ENSCCRG00000000926) or ((ENSCCRG00000030499 or ENSCCRG00000052606) and (ENSCCRG00000014741 or ENSCCRG00000025848 or LOC109067596)) or ((ENSCCRG00000036622 or ENSCCRG00000046952 or ENSCCRG00000051870) and (ENSCCRG00000030499 or ENSCCRG00000052606) and (ENSCCRG00000014741 or ENSCCRG00000025848 or LOC109067596) and (LOC109054770 or LOC109065206) and (ENSCCRG00000020219 or ENSCCRG00000020565) and (ENSCCRG00000007282 or ENSCCRG00000048816) and ENSCCRG00000000926) or ENSCCRG00000000760 or ENSCCRG00000001784 or ENSCCRG00000003948 or ENSCCRG00000005017 or LOC109054770 or ENSCCRG00000006782 or ENSCCRG00000010123 or ENSCCRG00000010697 or ENSCCRG00000013854 or LOC109065206 or ENSCCRG00000020012 or ENSCCRG00000022993 or ENSCCRG00000023486 or ENSCCRG00000030513 or ENSCCRG00000033294 or ENSCCRG00000036246 or ENSCCRG00000036970 or ENSCCRG00000044678 or ENSCCRG00000046511 or ENSCCRG00000047429

22. HMR_7163, EC 3.1.11.2
   DNA + H2O → 0.3 dAMP + 0.2 dCMP + 0.2 dGMP + 0.3 dTMP + H+  (cytosol)
   Genes: ((ENSCCRG00000015887 or ENSCCRG00000027043) and ENSCCRG00000031699) or plex9.2 or ENSCCRG00000048487

23. HMR_4507, EC 3.5.4.12
   dCMP + H2O → dUMP + NH3  (cytosol)
   Genes: ENSCCRG00000045283
   Evidence: PMID 8448179

24. HMR_8461, EC 2.7.4.3
   dCDP + GDP ⇌ dCMP + GTP  (cytosol)
   Genes: LOC109083817

25. HMR_4806, EC 2.1.2.2
   10-formyl-THF + GAR → H+ + N-formyl-GAR + THF  (cytosol)
   Genes: ENSCCRG00000022697
   Evidence: PMID 11381136, 4084560, 9265631

26. HMR_5394, EC 3.5.4.15
   guanosine + H2O → NH3 + xanthosine  (cytosol)
   Evidence: PMID 10348987, 14725335

27. HMR_7161, EC 2.7.7.6, 2.7.7.19, 2.7.7.52
   0.18 ATP + 0.3 CTP + 0.34 GTP + 0.18 UTP → PPi + RNA  (cytosol)
   Genes: (ENSCCRG00000031920 or polrmt) and (LOC109095179 or ENSCCRG00000021273 or ENSCCRG00000040281) and (LOC109061226 or ENSCCRG00000042891) and (ENSCCRG00000001130 or ENSCCRG00000013087 or ENSCCRG00000025319) and (ENSCCRG00000006545 or ENSCCRG00000009384) and (polr2i or ENSCCRG00000048379) and (ENSCCRG00000020144 or ENSCCRG00000032732 or ENSCCRG00000046827) and (ENSCCRG00000009452 or ENSCCRG00000009484 or ENSCCRG00000011918) and (ENSCCRG00000005681 or ENSCCRG00000030345 or ENSCCRG00000030347) and (ENSCCRG00000028747 or ENSCCRG00000035534) and (ENSCCRG00000017598 or ENSCCRG00000023557) and (ENSCCRG00000008602 or ENSCCRG00000035743) and (ENSCCRG00000033319 or ENSCCRG00000048913) and (ENSCCRG00000001185 or ENSCCRG00000001195 or ENSCCRG00000043910) and (ENSCCRG00000024776 or ENSCCRG00000033230) and (ENSCCRG00000009512 or ENSCCRG00000009571) and (ENSCCRG00000001009 or ENSCCRG00000025496 or ENSCCRG00000034779) and (ENSCCRG00000019390 or ENSCCRG00000026214) and ENSCCRG00000004893 and polr1h and ENSCCRG00000007324 and ENSCCRG00000018978 and polr1e and polr2d and polr1b

28. HMR_7164, EC 3.1.11.2
   H2O + RNA → 0.18 AMP + 0.3 CMP + 0.34 GMP + H+ + 0.18 UMP  (cytosol)
   Genes: ((ENSCCRG00000015887 or ENSCCRG00000027043) and ENSCCRG00000031699) or plex9.2 or ENSCCRG00000048487

29. HMR_7162, EC 2.7.7.8
   0.18 ADP + 0.3 CDP + 0.34 GDP + 0.18 UDP → Pi + RNA  (cytosol)
   Genes: (ENSCCRG00000031920 or polrmt) and (LOC109095179 or ENSCCRG00000021273 or ENSCCRG00000040281) and (LOC109061226 or ENSCCRG00000042891) and (ENSCCRG00000001130 or ENSCCRG00000013087 or ENSCCRG00000025319) and (ENSCCRG00000006545 or ENSCCRG00000009384) and (polr2i or ENSCCRG00000048379) and (ENSCCRG00000020144 or ENSCCRG00000032732 or ENSCCRG00000046827) and (ENSCCRG00000009452 or ENSCCRG00000009484 or ENSCCRG00000011918) and (ENSCCRG00000005681 or ENSCCRG00000030345 or ENSCCRG00000030347) and (ENSCCRG00000028747 or ENSCCRG00000035534) and (ENSCCRG00000017598 or ENSCCRG00000023557) and (ENSCCRG00000008602 or ENSCCRG00000035743) and (ENSCCRG00000033319 or ENSCCRG00000048913) and (ENSCCRG00000001185 or ENSCCRG00000001195 or ENSCCRG00000043910) and (ENSCCRG00000024776 or ENSCCRG00000033230) and (ENSCCRG00000009512 or ENSCCRG00000009571) and (ENSCCRG00000001009 or ENSCCRG00000025496 or ENSCCRG00000034779) and (ENSCCRG00000019390 or ENSCCRG00000026214) and ENSCCRG00000004893 and polr1h and ENSCCRG00000007324 and ENSCCRG00000018978 and polr1e and polr2d and polr1b

30. HMR_7713, EC 3.1.3.5
   AMP + H2O → adenosine + Pi  (lysosome)
   Genes: ENSCCRG00000001845 or ENSCCRG00000002601 or ENSCCRG00000006337 or ENSCCRG00000008343 or ENSCCRG00000011418 or ENSCCRG00000012154 or ENSCCRG00000018283 or ENSCCRG00000022848 or ENSCCRG00000024398 or ENSCCRG00000027112 or ENSCCRG00000036198 or LOC109073897

31. HMR_7716, EC 3.1.3.5
   H2O + UMP → Pi + uridine  (lysosome)
   Genes: ENSCCRG00000001845 or ENSCCRG00000002601 or ENSCCRG00000006337 or ENSCCRG00000008343 or ENSCCRG00000011418 or ENSCCRG00000012154 or ENSCCRG00000018283 or ENSCCRG00000022848 or ENSCCRG00000024398 or ENSCCRG00000027112 or ENSCCRG00000036198 or LOC109073897

32. HMR_7717
   H2O + UMP → Pi + uridine  (mitochondria)
   Genes: ENSCCRG00000001845 or ENSCCRG00000002601 or ENSCCRG00000006337 or ENSCCRG00000008343 or ENSCCRG00000011418 or ENSCCRG00000012154 or ENSCCRG00000018283 or ENSCCRG00000022848 or ENSCCRG00000024398 or ENSCCRG00000027112 or ENSCCRG00000036198 or LOC109073897

33. HMR_7721, EC 3.1.3.5
   CMP + H2O → cytidine + Pi  (lysosome)
   Genes: ENSCCRG00000001845 or ENSCCRG00000002601 or ENSCCRG00000006337 or ENSCCRG00000008343 or ENSCCRG00000011418 or ENSCCRG00000012154 or ENSCCRG00000018283 or ENSCCRG00000022848 or ENSCCRG00000024398 or ENSCCRG00000027112 or ENSCCRG00000036198 or LOC109073897

34. HMR_7725, EC 3.1.3.-
   dTMP + H2O → Pi + thymidine  (lysosome)
   Genes: ENSCCRG00000001845 or ENSCCRG00000002601 or ENSCCRG00000006337 or ENSCCRG00000008343 or ENSCCRG00000011418 or ENSCCRG00000012154 or ENSCCRG00000018283 or ENSCCRG00000022848 or ENSCCRG00000024398 or ENSCCRG00000027112 or ENSCCRG00000036198 or LOC109073897

35. HMR_7728, EC 3.1.3.5
   GMP + H2O → guanosine + Pi  (lysosome)
   Genes: ENSCCRG00000001845 or ENSCCRG00000002601 or ENSCCRG00000006337 or ENSCCRG00000008343 or ENSCCRG00000011418 or ENSCCRG00000012154 or ENSCCRG00000018283 or ENSCCRG00000022848 or ENSCCRG00000024398 or ENSCCRG00000027112 or ENSCCRG00000036198 or LOC109073897

36. HMR_7800, EC 2.7.4.3
   ADP + GDP ⇌ AMP + GTP  (cytosol)
   Genes: LOC109083817

37. HMR_7801, EC 2.7.4.10
   ADP + GDP ⇌ AMP + GTP  (mitochondria)
   Genes: ENSCCRG00000009786

38. HMR_7878, EC 2.7.4.6
   ADP + dITP ⇌ ATP + dIDP  (cytosol)
   Genes: ENSCCRG00000009046 or ENSCCRG00000010629 or ENSCCRG00000011140 or ENSCCRG00000014660 or ENSCCRG00000029218 or ENSCCRG00000036276 or ENSCCRG00000036419 or ENSCCRG00000036679 or ENSCCRG00000048875

39. HMR_7879, EC 3.6.1.19
   dITP + H2O → dIMP + H+ + PPi  (cytosol)
   Genes: ENSCCRG00000004842 or ENSCCRG00000027774

40. HMR_7881, EC 2.7.4.6
   ADP + dITP ⇌ ATP + dIDP  (nucleus)
   Genes: ENSCCRG00000010629 or ENSCCRG00000011140 or ENSCCRG00000014660 or ENSCCRG00000036679

41. HMR_7882, EC 2.7.4.6
   ADP + GTP ⇌ ATP + GDP  (nucleus)
   Genes: ENSCCRG00000010629 or ENSCCRG00000011140 or ENSCCRG00000014660 or ENSCCRG00000036679

42. HMR_7883, EC 2.7.4.6
   ADP + UTP ⇌ ATP + UDP  (mitochondria)
   Genes: ENSCCRG00000009046 or ENSCCRG00000010629 or ENSCCRG00000011140 or ENSCCRG00000014660 or ENSCCRG00000029218 or ENSCCRG00000036276 or ENSCCRG00000036419 or ENSCCRG00000036679 or ak9 or ENSCCRG00000048875

43. HMR_7885, EC 2.7.4.6
   ADP + CTP ⇌ ATP + CDP  (nucleus)
   Genes: ENSCCRG00000010629 or ENSCCRG00000011140 or ENSCCRG00000014660 or ENSCCRG00000036679

44. HMR_7886, EC 2.7.4.6
   ADP + dTTP ⇌ ATP + dTDP  (mitochondria)
   Genes: ENSCCRG00000009046 or ENSCCRG00000010629 or ENSCCRG00000011140 or ENSCCRG00000014660 or ENSCCRG00000029218 or ENSCCRG00000036276 or ENSCCRG00000036419 or ENSCCRG00000036679 or ak9 or ENSCCRG00000048875

45. HMR_7887, EC 2.7.4.6
   ADP + dTTP ⇌ ATP + dTDP  (nucleus)
   Genes: ENSCCRG00000010629 or ENSCCRG00000011140 or ENSCCRG00000014660 or ENSCCRG00000036679

46. HMR_7888, EC 2.7.4.6
   ADP + dGTP ⇌ ATP + dGDP  (nucleus)
   Genes: ENSCCRG00000010629 or ENSCCRG00000011140 or ENSCCRG00000014660 or ENSCCRG00000036679

47. HMR_7889, EC 2.7.4.6
   ADP + dUTP ⇌ ATP + dUDP  (nucleus)
   Genes: ENSCCRG00000010629 or ENSCCRG00000011140 or ENSCCRG00000014660 or ENSCCRG00000036679

48. HMR_7890, EC 2.7.4.6
   ADP + dCTP ⇌ ATP + dCDP  (mitochondria)
   Genes: ENSCCRG00000009046 or ENSCCRG00000010629 or ENSCCRG00000011140 or ENSCCRG00000014660 or ENSCCRG00000029218 or ENSCCRG00000036276 or ENSCCRG00000036419 or ENSCCRG00000036679 or ak9 or ENSCCRG00000048875

49. HMR_7891, EC 2.7.4.6
   ADP + dCTP ⇌ ATP + dCDP  (nucleus)
   Genes: ENSCCRG00000010629 or ENSCCRG00000011140 or ENSCCRG00000014660 or ENSCCRG00000036679

50. HMR_7892, EC 2.7.4.6
   ADP + dATP ⇌ ATP + dADP  (nucleus)
   Genes: ENSCCRG00000010629 or ENSCCRG00000011140 or ENSCCRG00000014660 or ENSCCRG00000036679

51. HMR_7893, EC 2.7.4.6
   ADP + ITP ⇌ ATP + IDP  (nucleus)
   Genes: ENSCCRG00000010629 or ENSCCRG00000011140 or ENSCCRG00000014660 or ENSCCRG00000036679

52. HMR_7894, EC 2.7.4.6
   ADP + dITP ⇌ ATP + dIDP  (mitochondria)
   Genes: ENSCCRG00000009046 or ENSCCRG00000010629 or ENSCCRG00000011140 or ENSCCRG00000014660 or ENSCCRG00000029218 or ENSCCRG00000036276 or ENSCCRG00000036419 or ENSCCRG00000036679 or ak9 or ENSCCRG00000048875

53. HMR_7895, EC 2.7.4.6
   ADP + ITP ⇌ ATP + IDP  (mitochondria)
   Genes: ENSCCRG00000009046 or ENSCCRG00000010629 or ENSCCRG00000011140 or ENSCCRG00000014660 or ENSCCRG00000029218 or ENSCCRG00000036276 or ENSCCRG00000036419 or ENSCCRG00000036679 or ak9 or ENSCCRG00000048875

54. HMR_8083, EC 3.1.4.35
   cGMP + H2O → GMP + H+  (nucleus)
   Genes: ENSCCRG00000000324 or ENSCCRG00000001341 or ENSCCRG00000001498 or ENSCCRG00000003406 or ENSCCRG00000004293 or ENSCCRG00000004647 or ENSCCRG00000004956 or LOC109093852 or ENSCCRG00000009154 or ENSCCRG00000010896 or ENSCCRG00000013259 or ENSCCRG00000015113 or ENSCCRG00000015718 or ENSCCRG00000016889 or ENSCCRG00000018274 or ENSCCRG00000019066 or ENSCCRG00000020351 or ENSCCRG00000021746 or ENSCCRG00000021749 or ENSCCRG00000022216 or ENSCCRG00000022618 or LOC109067696 or ENSCCRG00000023208 or ENSCCRG00000028612 or ENSCCRG00000034721 or ENSCCRG00000034927 or LOC109065645 or ENSCCRG00000035944 or ENSCCRG00000036714 or ENSCCRG00000037370 or ENSCCRG00000038775 or ENSCCRG00000038947 or ENSCCRG00000038949 or ENSCCRG00000040073 or ENSCCRG00000041832 or ENSCCRG00000042107 or ENSCCRG00000042975 or ENSCCRG00000044200 or ENSCCRG00000045951 or ENSCCRG00000046032 or ENSCCRG00000048360 or ENSCCRG00000052483

55. HMR_8085, EC 3.1.4.17
   cGMP + H2O → GMP + H+  (Golgi apparatus)
   Genes: ENSCCRG00000000324 or ENSCCRG00000001341 or ENSCCRG00000001498 or ENSCCRG00000003406 or ENSCCRG00000004293 or ENSCCRG00000004647 or ENSCCRG00000004956 or LOC109093852 or ENSCCRG00000009154 or ENSCCRG00000010896 or ENSCCRG00000013259 or ENSCCRG00000015113 or ENSCCRG00000015718 or ENSCCRG00000016889 or ENSCCRG00000018274 or ENSCCRG00000019066 or ENSCCRG00000020351 or ENSCCRG00000021746 or ENSCCRG00000021749 or ENSCCRG00000022216 or ENSCCRG00000022618 or LOC109067696 or ENSCCRG00000023208 or ENSCCRG00000028612 or ENSCCRG00000034721 or ENSCCRG00000034927 or LOC109065645 or ENSCCRG00000035944 or ENSCCRG00000036714 or ENSCCRG00000037370 or ENSCCRG00000038775 or ENSCCRG00000038947 or ENSCCRG00000038949 or ENSCCRG00000040073 or ENSCCRG00000041832 or ENSCCRG00000042107 or ENSCCRG00000042975 or ENSCCRG00000044200 or ENSCCRG00000045951 or ENSCCRG00000046032 or ENSCCRG00000048360 or ENSCCRG00000052483

56. HMR_8087, EC 3.1.4.17
   cAMP + H2O → AMP + H+  (Golgi apparatus)
   Genes: ENSCCRG00000000324 or ENSCCRG00000001341 or ENSCCRG00000001498 or ENSCCRG00000003406 or ENSCCRG00000004293 or ENSCCRG00000004647 or ENSCCRG00000004956 or LOC109093852 or ENSCCRG00000009154 or ENSCCRG00000010896 or ENSCCRG00000013259 or ENSCCRG00000015113 or ENSCCRG00000015718 or ENSCCRG00000016889 or ENSCCRG00000018274 or ENSCCRG00000019066 or ENSCCRG00000020351 or ENSCCRG00000021746 or ENSCCRG00000021749 or ENSCCRG00000022216 or ENSCCRG00000022618 or LOC109067696 or ENSCCRG00000023208 or ENSCCRG00000028612 or ENSCCRG00000034721 or ENSCCRG00000034927 or LOC109065645 or ENSCCRG00000035944 or ENSCCRG00000036714 or ENSCCRG00000037370 or ENSCCRG00000038775 or ENSCCRG00000038947 or ENSCCRG00000038949 or ENSCCRG00000040073 or ENSCCRG00000041832 or ENSCCRG00000042107 or ENSCCRG00000042975 or ENSCCRG00000044200 or ENSCCRG00000045951 or ENSCCRG00000046032 or ENSCCRG00000048360 or ENSCCRG00000052483

57. HMR_8443, EC 3.6.1.13
   ADP-glucose + H2O → AMP + glucose-1-phosphate + 2 H+  (cytosol)
   Genes: adprm or nudt5 or ENSCCRG00000045075 or ENSCCRG00000045165

58. HMR_8444, EC 3.6.1.13
   ADP-mannose + H2O → AMP + 2 H+ + mannose-1-phosphate  (cytosol)
   Genes: adprm or nudt5 or ENSCCRG00000045075 or ENSCCRG00000045165

59. HMR_8445
   ATP + cytidine → ADP + CMP + H+  (mitochondria)
   Genes: LOC109056415 or ENSCCRG00000005099 or ENSCCRG00000010914 or ENSCCRG00000014066 or ENSCCRG00000016910 or ENSCCRG00000038846 or ENSCCRG00000039280 or ENSCCRG00000044791 or ENSCCRG00000044796

60. HMR_8446, EC 3.5.4.5
   cytidine + H2O → NH3 + uridine  (nucleus)
   Genes: LOC109105833 or ENSCCRG00000012085

61. HMR_8473, EC 3.5.4.4
   deoxyadenosine + H2O → deoxyinosine + NH3  (extracellular)
   Genes: ENSCCRG00000011844 or ENSCCRG00000011895 or ENSCCRG00000015257 or ENSCCRG00000033247

62. HMR_8474, EC 3.6.1.5, 3.6.1.6, 3.6.1.42
   ATP + 2 H2O → AMP + 2 H+ + 2 Pi  (extracellular)
   Genes: ENSCCRG00000003409 or ENSCCRG00000007937 or ENSCCRG00000009265 or entpd8 or ENSCCRG00000015933 or ENSCCRG00000015938 or ENSCCRG00000017034 or ENSCCRG00000017761 or ENSCCRG00000018114 or entpd3 or ENSCCRG00000018762 or ENSCCRG00000022235 or ENSCCRG00000023329 or ENSCCRG00000024252 or ENSCCRG00000026640 or ENSCCRG00000026747 or ENSCCRG00000033458 or ENSCCRG00000033594 or ENSCCRG00000033820 or ENSCCRG00000038287 or ENSCCRG00000043971 or ENSCCRG00000050734

63. HMR_8477
   ADP + dCMP + H+ ⇌ ATP + deoxycytidine  (mitochondria)
   Genes: ENSCCRG00000010449 or ENSCCRG00000051061

64. HMR_8478, EC 2.7.1.74
   ADP + dCMP + H+ ⇌ ATP + deoxycytidine  (nucleus)
   Genes: ENSCCRG00000010449 or ENSCCRG00000051061

65. HMR_8479, EC 2.7.1.74
   dCMP + H+ + UDP ⇌ deoxycytidine + UTP  (nucleus)
   Genes: ENSCCRG00000010449 or ENSCCRG00000051061

66. HMR_8480, EC 3.5.4.5
   deoxycytidine + H2O → deoxyuridine + NH3  (nucleus)
   Genes: LOC109105833 or ENSCCRG00000012085

67. HMR_7884, EC 2.7.4.6
   ADP + UTP ⇌ ATP + UDP  (nucleus)
   Genes: ENSCCRG00000010629 or ENSCCRG00000011140 or ENSCCRG00000014660 or ENSCCRG00000036679

68. HMR_8482, EC 1.8.1.9
   H+ + NADPH + oxidized thioredoxin → NADP+ + thioredoxin  (mitochondria)
   Genes: ENSCCRG00000005068 or ENSCCRG00000005076 or ENSCCRG00000006580 or ENSCCRG00000017758 or ENSCCRG00000019043 or ENSCCRG00000027633

69. HMR_8483, EC 3.6.1.23
   dUTP + H2O → dUMP + H+ + PPi  (nucleus)
   Genes: dut

70. HMR_8484
   ATP + inosine → ADP + H+ + IMP  (mitochondria)

71. HMR_8485, EC 3.6.1.6
   H2O + UDP → H+ + Pi + UMP  (Golgi apparatus)
   Genes: ENSCCRG00000003409 or ENSCCRG00000007937 or ENSCCRG00000009265 or ENSCCRG00000015933 or ENSCCRG00000017761 or ENSCCRG00000022235 or ENSCCRG00000023329 or ENSCCRG00000038287 or ENSCCRG00000043971

72. HMR_8486, EC 2.4.2.1
   adenosine + Pi ⇌ adenine + ribose-1-phosphate  (cytosol)
   Genes: ENSCCRG00000020882 or ENSCCRG00000034014 or ENSCCRG00000034035

73. HMR_8487, EC 3.1.3.5
   H2O + UMP → Pi + uridine  (extracellular)
   Genes: ENSCCRG00000002601 or ENSCCRG00000006337 or ENSCCRG00000008343 or ENSCCRG00000022848

74. HMR_8488, EC 3.6.1.19
   H2O + XTP → H+ + PPi + xanthosine-5-phosphate  (cytosol)
   Genes: ENSCCRG00000004842 or ENSCCRG00000027774

75. HMR_8489, EC 3.6.1.19
   H2O + ITP → H+ + IMP + PPi  (cytosol)
   Genes: ENSCCRG00000004842 or ENSCCRG00000027774

76. HMR_8493, EC 3.1.3.2
   dCMP + H2O → deoxycytidine + Pi  (lysosome)
   Genes: ENSCCRG00000018091 or ENSCCRG00000036726

77. HMR_8494, EC 3.1.3.2
   dAMP + H2O → deoxyadenosine + Pi  (lysosome)
   Genes: ENSCCRG00000018091 or ENSCCRG00000036726

78. HMR_8495, EC 3.1.3.2
   dGMP + H2O → deoxyguanosine + Pi  (lysosome)
   Genes: ENSCCRG00000018091 or ENSCCRG00000036726

79. ADPribose Diphosphatase, Mitochondrial, EC 3.6.1.13
   H2O + ADP-ribose → AMP + 2 H+ + ribose-5-phosphate  (mitochondria)
   Genes: ENSCCRG00000045075 or ENSCCRG00000045165
   Evidence: PMID 12427752, 12948489, 15347676

80. HMR_4640, EC 2.7.4.4, 2.7.4.9
   ATP + dUMP → ADP + dUDP  (mitochondria)
   Genes: ENSCCRG00000013075 or ENSCCRG00000021789
   Evidence: PMID 13363863

81. HMR_6625, EC 2.7.1.21
   ATP + deoxyuridine → ADP + dUMP + H+  (mitochondria)
   Genes: ENSCCRG00000008304 or ENSCCRG00000018120 or ENSCCRG00000041835

82. HMR_6626, EC 3.1.3.-
   dUMP + H2O → deoxyuridine + Pi  (mitochondria)
   Genes: ENSCCRG00000001845 or ENSCCRG00000011418